A KEGG organism pathway
Organism: Lodderomyces beijingensis (Eukaryotes > Fungi > Ascomycetes > Pichiomycetes)
Projected from a reference pathway through KEGG orthologs, so not all of it need apply to this organism.

[Genes]
LODBEIA_P59110 (92211107): (RefSeq) uncharacterized protein [K03217]
SRP54 (92206136): (RefSeq) uncharacterized protein [K03106; EC 3.6.5.4]
SSH1 (92207881): (RefSeq) uncharacterized protein [K10956]
SEC61 (92208435): (RefSeq) uncharacterized protein [K10956]
LODBEIA_P09110 (92206107): (RefSeq) uncharacterized protein [K09481]
SEC62 (92208062): (RefSeq) uncharacterized protein [K12275]
LODBEIA_P15600 (92206756): (RefSeq) uncharacterized protein [K09540]
KAR2 (92209686): (RefSeq) uncharacterized protein [K09490; EC 5.6.1.10]
LODBEIA_P51820 (92210378): (RefSeq) uncharacterized protein [K03104]
LODBEIA_P41980 (92209394): (RefSeq) uncharacterized protein [K03108]
LODBEIA_P31830 (92208379): (RefSeq) uncharacterized protein [K03107]
SEC65 (92206081): (RefSeq) uncharacterized protein [K03105]
SRP101 (92210635): (RefSeq) uncharacterized protein [K13431]
LODBEIA_P18120 (92207008): (RefSeq) uncharacterized protein [K12272]
LODBEIA_P28920 (92208088): (RefSeq) uncharacterized protein [K01551; EC 7.3.2.7, 7.3.-.-]
LODBEIA_P53580 (92210554): (RefSeq) uncharacterized protein [K23387]
SGT2 (92209598): (RefSeq) uncharacterized protein [K16365]
LODBEIA_P45200 (92209716): (RefSeq) uncharacterized protein [K22384]
LODBEIA_P07290 (92205925): (RefSeq) uncharacterized protein [K22386]
LODBEIA_P27600 (92207956): (RefSeq) uncharacterized protein [K27164]
PHO88 (92207101): (RefSeq) uncharacterized protein [K27165]
SPC3 (92205978): (RefSeq) uncharacterized protein [K12948; EC 3.4.-.-]
LODBEIA_P09480 (92206144): (RefSeq) uncharacterized protein [K13280; EC 3.4.21.89]
IMP1 (92208040): (RefSeq) uncharacterized protein [K09647; EC 3.4.21.-]
IMP2 (92210550): (RefSeq) uncharacterized protein [K09648; EC 3.4.21.-]

The pathway described above: Protein export - Lodderomyces beijingensis
KEGG pathway lbg03060
Class: Genetic Information Processing > Folding, sorting and degradation
